Arginine and proline metabolism in Thaumasiovibrio subtropicus C4V358
Subsystem of EMBL GEMs Thaumasiovibrio subtropicus C4V358, a genome-scale metabolic model of Thaumasiovibrio subtropicus C4V358. It holds 27 reactions and 26 genes.
The model file names no subsystems; reactions are grouped by the subsystem or pathway that their identifiers have in BiGG, VMH, KEGG or MetaCyc, so a group may be only a fragment of its pathway.

- N2-Acetyl-L-ornithine + 2-Oxoglutarate <-> N-Acetyl-L-glutamate 5-semialdehyde + L-Glutamate in the cytosol. Acetylornithine transaminase (EC 2.6.1.11), encoded by WP_087017598.1 or WP_087025681.1.
- N-Acetyl-L-glutamate 5-semialdehyde + Nicotinamide adenine dinucleotide phosphate + Phosphate <-> N-Acetyl-L-glutamyl 5-phosphate + H+ + Nicotinamide adenine dinucleotide phosphate - reduced in the cytosol. N-acetyl-g-glutamyl-phosphate reductase (EC 1.2.1.38), encoded by WP_087020992.1.
- N-Acetyl-L-glutamate 5-semialdehyde + H2O -> Acetate + L-Glutamate 5-semialdehyde in the cytosol. N-acetylornithine deacetylase, no gene assigned.
- L-Glutamate 5-semialdehyde -> 1-Pyrroline-5-carboxylate + H+ + H2O in the cytosol. L-glutamate 5-semialdehyde dehydratase (spontaneous), spontaneous (no gene).
- 1-Pyrroline-5-carboxylate + 2 H2O + Nicotinamide adenine dinucleotide -> L-Glutamate + H+ + Nicotinamide adenine dinucleotide - reduced in the cytosol. 1-pyrroline-5-carboxylate dehydrogenase (EC 1.5.1.12), encoded by WP_087017235.1 or WP_087025447.1.
- Acetyl-CoA + L-Glutamate -> N-Acetyl-L-glutamate + Coenzyme A + H+ in the cytosol. N-acetylglutamate synthase (EC 2.3.1.1), encoded by WP_087018713.1.
- N-Acetyl-L-glutamate + ATP -> N-Acetyl-L-glutamyl 5-phosphate + ADP in the cytosol. Acetylglutamate kinase (EC 2.7.2.8), encoded by WP_087020237.1.
- ATP + L-Glutamate -> ADP + L-Glutamate 5-phosphate in the cytosol. Glutamate 5-kinase (EC 2.7.2.11), encoded by WP_087024933.1.
- L-Glutamate 5-phosphate + H+ + Nicotinamide adenine dinucleotide phosphate - reduced -> L-Glutamate 5-semialdehyde + Nicotinamide adenine dinucleotide phosphate + Phosphate in the cytosol. Glutamate-5-semialdehyde dehydrogenase (EC 1.2.1.41), encoded by WP_087016992.1.
- 1-Pyrroline-5-carboxylate + 2 H+ + Nicotinamide adenine dinucleotide phosphate - reduced -> Nicotinamide adenine dinucleotide phosphate + L-Proline in the cytosol. Pyrroline-5-carboxylate reductase (EC 1.5.1.2), encoded by WP_087021980.1.
- Flavin adenine dinucleotide oxidized + L-Proline -> 1-Pyrroline-5-carboxylate + Flavin adenine dinucleotide reduced + H+ in the cytosol. Proline dehydrogenase (EC 1.5.99.8), encoded by WP_087025447.1.
- Agmatine + H2O -> Putrescine + Urea in the cytosol. Agmatinase (EC 3.5.3.11), encoded by WP_087025609.1.
- H2O + L-Prolinylglycine -> Glycine + L-Proline in the cytosol. Aminopeptidase (pro-gly), encoded by WP_087017698.1 or WP_087018822.1 or WP_087022832.1 or WP_087024287.1.
- 2 ATP + L-Glutamine + H2O + Bicarbonate -> 2 ADP + Carbamoyl phosphate + L-Glutamate + 2 H+ + Phosphate in the cytosol. Carbamoyl-phosphate synthase (glutamine-hydrolysing) (EC 6.3.5.5), encoded by WP_087020959.1 or WP_087020962.1 or (WP_087020959.1 and WP_087020962.1).
- Carbamoyl phosphate + Ornithine <-> L-Citrulline + H+ + Phosphate in the cytosol. Ornithine carbamoyltransferase (EC 2.1.3.3), encoded by WP_087018841.1.
- L-Aspartate + ATP + L-Citrulline -> AMP + N(omega)-(L-Arginino)succinate + H+ + Diphosphate in the cytosol. Argininosuccinate synthase (EC 6.3.4.5), encoded by WP_087020240.1 or WP_087020243.1 or WP_087026208.1.
- N(omega)-(L-Arginino)succinate <-> L-Arginine + Fumarate in the cytosol. Argininosuccinate lyase (EC 4.3.2.1), encoded by WP_087020243.1.
- L-Arginine + Succinyl-CoA -> Coenzyme A + H+ + N2-Succinyl-L-arginine in the cytosol. Arginine succinyltransferase (EC 2.3.1.109), encoded by WP_087017596.1.
- 2 H+ + 2 H2O + N2-Succinyl-L-arginine -> CO2 + 2 Ammonium + N2-Succinyl-L-ornithine in the cytosol. Succinylarginine dihydrolase (EC 3.5.3.23), encoded by WP_087017598.1.
- 2-Oxoglutarate + N2-Succinyl-L-ornithine -> L-Glutamate + N2-Succinyl-L-glutamate 5-semialdehyde in the cytosol. Succinylornithine transaminase (EC 2.6.1.81), encoded by WP_087017598.1.
- H2O + Nicotinamide adenine dinucleotide + N2-Succinyl-L-glutamate 5-semialdehyde -> 2 H+ + Nicotinamide adenine dinucleotide - reduced + N2-Succinyl-L-glutamate in the cytosol. Succinylglutamic semialdehyde dehydrogenase (EC 1.2.1.71), encoded by WP_087017593.1.
- H2O + N2-Succinyl-L-glutamate -> L-Glutamate + Succinate in the cytosol. Succinylglutamate desuccinylase (EC 3.5.1.96), encoded by WP_087017824.1.
- 2-Oxoglutarate + Ornithine -> L-Glutamate + L-Glutamate 5-semialdehyde in the cytosol. Ornithine transaminase (EC 2.6.1.13), encoded by WP_087025681.1.
- H2O + Nicotinamide adenine dinucleotide + Succinic semialdehyde -> 2 H+ + Nicotinamide adenine dinucleotide - reduced + Succinate in the cytosol. Succinate-semialdehyde dehydrogenase (NAD) (EC 1.2.1.24), encoded by WP_087017368.1.
- H2O + Nicotinamide adenine dinucleotide phosphate + Succinic semialdehyde -> 2 H+ + Nicotinamide adenine dinucleotide phosphate - reduced + Succinate in the cytosol. Succinate-semialdehyde dehydrogenase (NADP) (EC 1.2.1.79), encoded by WP_087017235.1 or WP_087017368.1.
- Glutathionylspermidine + H2O -> Reduced glutathione + Spermidine in the cytosol. Glutathionylspermidine amidase (EC 3.5.1.-, 3.5.1.78), encoded by WP_087025403.1.
- ATP + Reduced glutathione + Spermidine -> ADP + Glutathionylspermidine + H+ + Phosphate in the cytosol. Glutathionylspermidine synthetase (EC 6.3.1.8, 6.3.1.9), encoded by WP_087025403.1.